Lipopolysaccharide biosynthesis in Pseudomonas taiwanensis

Class: Bacterial outer membrane biogenesis. Proteins placed by automatic annotation (unreviewed entries).

Member: 3-deoxy-8-phosphooctulonate synthase (EC 2.5.1.55). Genes: kdsA (ICN73_13285, A0A7L9G905), kdsA (ICN73_12280, A0A7L9GMJ2)
  D-arabinose 5-phosphate + phosphoenolpyruvate + H2O = 3-deoxy-alpha-D-manno-2-octulosonate-8-phosphate + phosphate [RHEA:14053]
Member: Kdo2-lipid IVA acyltransferase (EC 2.3.1.241). Genes: lpxL (ICN73_12905, A0A7L9GMG7)
  an alpha-Kdo-(2->4)-alpha-Kdo-(2->6)-lipid IVA + a fatty acyl-[ACP] = an alpha-Kdo-(2->4)-alpha-Kdo-(2->6)-(acyl)-lipid IVA + holo-[ACP] [RHEA:69396]
